Organism: Flavobacterium bomense. Proteins placed by automatic annotation (unreviewed entries).

Sub-pathway: L-threonine from L-aspartate
Step 1 of 5: aspartate kinase (EC 2.7.2.4). Genes: EKL98_02450 (A0A3S0MGP2)
  L-aspartate + ATP = 4-phospho-L-aspartate + ADP [RHEA:23776]
Step 1 of 5: aspartate kinase (EC 2.7.2.4); homoserine dehydrogenase (EC 1.1.1.3). Genes: EKL98_07755 (A0A432CMN1)
  L-aspartate + ATP = 4-phospho-L-aspartate + ADP [RHEA:23776]
  L-homoserine + NAD(+) = L-aspartate 4-semialdehyde + NADH + H(+) [RHEA:15757]
  L-homoserine + NADP(+) = L-aspartate 4-semialdehyde + NADPH + H(+) [RHEA:15761]
Step 2 of 5: aspartate-semialdehyde dehydrogenase (EC 1.2.1.11). Genes: asd (EKL98_09560, A0A432CM46)
  L-aspartate 4-semialdehyde + phosphate + NADP(+) = 4-phospho-L-aspartate + NADPH + H(+) [RHEA:24284]
Step 4 of 5: homoserine kinase (EC 2.7.1.39). Genes: thrB (EKL98_15290, A0A3S0Q532), thrB (EKL98_07750, A0A432CML9)
  L-homoserine + ATP = O-phospho-L-homoserine + ADP + H(+) [RHEA:13985]
Step 5 of 5: threonine synthase (EC 4.2.3.1). Genes: EKL98_07745 (A0A432CME6)
  O-phospho-L-homoserine + H2O = L-threonine + phosphate [RHEA:10840]

Pathway: L-threonine biosynthesis (amino-acid biosynthesis) in Flavobacterium bomense.
